Nitrogen metabolism - Paralysiella testudinis
KEGG pathway ptes00910
Organism: Paralysiella testudinis (Prokaryotes > Bacteria > Betaproteobacteria > Paralysiella)
Derived from the reference map by orthology, which does not show that the pathway is active here.
Class: Metabolism > Energy metabolism

[Denitrification, nitrate => nitrogen (module M00529, partly present)]
1. Nitrate <=> Nitrite. Nitrite + Acceptor + H2O <=> Nitrate + Reduced acceptor (R00798, EC 1.7.99.-). Catalysed by nitrate reductase / nitrite oxidoreductase, alpha subunit: JQU52_11190; nitrate reductase / nitrite oxidoreductase, beta subunit: narH (JQU52_11195); nitrate reductase gamma subunit: narI (JQU52_11205).
2. Nitrite => Nitric oxide. Nitric oxide + H2O + Ferricytochrome c <=> Nitrite + Ferrocytochrome c + H+ (R00783, EC 1.7.2.1). Catalysed by nitrite reductase (NO-forming): nirK (JQU52_13390). Alternatively: Nitric oxide + H2O + Oxidized azurin <=> Nitrite + Reduced azurin + H+ (R00785, EC 1.7.2.1). Catalysed by nitrite reductase (NO-forming): nirK.
3. Nitric oxide => Nitrous oxide. 2 Nitric oxide + 2 Ferrocytochrome c + 2 H+ <=> Nitrous oxide + 2 Ferricytochrome c + H2O (R00294, EC 1.7.2.5). Catalysed by nitric oxide reductase subunit B: JQU52_13385.
4. Nitrous oxide => Nitrogen. Reaction R02804. No gene is listed for this step.

[Further reactions]
* Nitrate => Nitrite. Nitrate + Hydroquinone <=> Nitrite + Quinone + H2O (R09497, EC 1.7.5.1). Catalysed by nitrate reductase / nitrite oxidoreductase, alpha subunit: JQU52_11190; nitrate reductase / nitrite oxidoreductase, beta subunit: narH; nitrate reductase gamma subunit: narI.
* Carbamoyl phosphate => Carbamate. ATP + Carbamate <=> ADP + Carbamoyl phosphate (R01395, EC 2.7.2.2). Catalysed by carbamate kinase: arcC (JQU52_02930).
* Ammonia => L-Glutamine. ATP + L-Glutamate + Ammonia <=> ADP + Orthophosphate + L-Glutamine (R00253, EC 6.3.1.2). Catalysed by glutamine synthetase: JQU52_06090, JQU52_07555, JQU52_10735, glnA (JQU52_13555).
* L-Glutamate <=> Ammonia. L-Glutamate + NAD+ + H2O <=> 2-Oxoglutarate + Ammonia + NADH + H+ (R00243, EC 1.4.1.2). Catalysed by glutamate dehydrogenase: JQU52_12725.
* L-Glutamate <=> Ammonia. L-Glutamate + NADP+ + H2O <=> 2-Oxoglutarate + Ammonia + NADPH + H+ (R00248, EC 1.4.1.13, 1.4.1.4). Catalysed by glutamate dehydrogenase (NADP+): gdhA (JQU52_08275); glutamate synthase (NADPH) large chain: gltB (JQU52_08570); glutamate synthase (NADPH) small chain: JQU52_08575.
* L-Glutamine => L-Glutamate. 2 L-Glutamate + NADP+ <=> L-Glutamine + 2-Oxoglutarate + NADPH + H+ (R00114, EC 1.4.1.13). Catalysed by glutamate synthase (NADPH) large chain: gltB; glutamate synthase (NADPH) small chain: JQU52_08575.
* CO2 => HCO3-. HCO3- + H+ <=> CO2 + H2O (R10092, EC 4.2.1.1). Catalysed by carbonic anhydrase: JQU52_00720.
* 2-Nitropropane => Nitrite. Ethylnitronate + Oxygen + Reduced FMN <=> Acetaldehyde + Nitrite + FMN + H2O (R00025, EC 1.13.12.16). Catalysed by nitronate monooxygenase: JQU52_10950, JQU52_11765.

[Other genes on the map]
* JQU52_09835: NarK/NasA family nitrate transporter [K02575]
* JQU52_09840: NarK family nitrate/nitrite MFS transporter [K02575]
